RNA processing > organelle machinery > RNA modification > C-to-U RNA editing > RNA editing factor (ORRM)
Triticum dicoccoides, MapMan bin assignment (PLAZA 5.0)

Identifier: 16.11.3.3.2
Parent bin: RNA processing > organelle machinery > RNA modification > C-to-U RNA editing

Genes assigned to this bin (15):
- LOC119270105 (glycine-rich RNA-binding protein 2, mitochondrial-like)
- LOC119278112 (glycine-rich RNA-binding protein 2, mitochondrial-like)
- LOC119294603 (glycine-rich RNA-binding protein blt801-like)
- LOC119303709 (glycine-rich RNA-binding protein GRP1A-like)
- LOC119312389 (glycine-rich RNA-binding protein 3, mitochondrial-like)
- LOC119317753 (organelle RRM domain-containing protein 1, chloroplastic-like)
- LOC119329466 (organelle RRM domain-containing protein 2, mitochondrial-like)
- LOC119337532 (organelle RRM domain-containing protein 2, mitochondrial-like)
- LOC119353879 (fasciclin-like arabinogalactan protein 2)
- LOC119354215 (organelle RRM domain-containing protein 2, mitochondrial-like)
- TRIDC2BG026420
- TRIDC2BG031740
- TRIDC3AG059930
- TRIDC6BG052200
- TRIDC7BG028920
